SRR22360817_bin.1 (ParkinsonLab/Chicken_microbiome): adenosine nucleotides degradation II
Organism: Candidatus Caccopulliclostridium gallistercoris
3 reactions and 1 gene.
The model file names no subsystems; reactions are grouped by the subsystem or pathway that their identifiers have in BiGG, VMH, KEGG or MetaCyc, so a group may be only a fragment of its pathway.

- Phosphate + Deoxyguanosine <=> deoxyribose-1-phosphate + Guanine in the cytosol. Deoxyguanosine:orthophosphate ribosyltransferase (EC 2.4.2.2, 2.4.2.4), encoded by k141_58557_5750_4518. KEGG R01969; MetaNetX MNXR103346.
- Phosphate + Deoxyuridine <=> Uracil + deoxyribose-1-phosphate in the cytosol. deoxyuridine:orthophosphate 2-deoxy-D-ribosyltransferase (EC 2.4.2.2, 2.4.2.4), encoded by k141_58557_5750_4518. KEGG R02484; MetaNetX MNXR97818.
- Phosphate + Deoxyinosine <=> deoxyribose-1-phosphate + HYXN in the cytosol. Deoxyinosine:orthophosphate ribosyltransferase (EC 2.4.2.2, 2.4.2.4), encoded by k141_58557_5750_4518. KEGG R02748; MetaNetX MNXR103348.